# Photosynthesis > photophosphorylation > photosystem I > PS-I complex > component PsaN

Organism: Actinidia chinensis
Source: MapMan bin assignment (PLAZA 5.0)

Genes assigned to this bin (1):
- Actinidia06616

Identifier: 1.1.4.2.14
Parent bin: Photosynthesis > photophosphorylation > photosystem I > PS-I complex
